MapMan bin: Protein modification > phosphorylation
Species: Utricularia gibba
Database: MapMan bin assignment (PLAZA 5.0)
Identifier: 18.4
Parent bin: Protein modification
Child terms with annotated genes: Protein modification > phosphorylation > TKL protein kinase superfamily (8); Protein modification > phosphorylation > protein kinase (Haspin) (1); Protein modification > phosphorylation > bifunctional protein kinase and mRNA endoribonuclease (IRE) (2); Protein modification > phosphorylation > protein kinase (NAK) (2); Protein modification > phosphorylation > protein kinase (NEK) (7); Protein modification > phosphorylation > protein kinase (SCY1) (1); Protein modification > phosphorylation > protein kinase (TTK) (2); Protein modification > phosphorylation > protein kinase (ULK) (2); Protein modification > phosphorylation > protein kinase (VPS15) (1); Protein modification > phosphorylation > STE protein kinase superfamily (24); Protein modification > phosphorylation > atypical protein kinase (RIO) (2); Protein modification > phosphorylation > atypical protein kinase (ABC1) (17); Protein modification > phosphorylation > protein tyrosine phosphatase (PTP) superfamily (6); Protein modification > phosphorylation > protein serine/threonine phosphatase superfamily (80); Protein modification > phosphorylation > protein aspartate phosphatase superfamily (28); Protein modification > phosphorylation > protein dual-specifity phosphatase families (7); Protein modification > phosphorylation > CMGC protein kinase superfamily (63); Protein modification > phosphorylation > CK protein kinase superfamily (11); Protein modification > phosphorylation > CAMK protein kinase superfamily (51); Protein modification > phosphorylation > AGC protein kinase superfamily (31); Protein modification > phosphorylation > protein kinase (BUB) (1); Protein modification > phosphorylation > protein kinase (BUD32) (1)

Protein modification > phosphorylation > TKL protein kinase superfamily (8):
unitig_60.g25883 unitig_46.g18514 unitig_0.g2663 unitig_748.g7223 unitig_52.g17459 unitig_748.g8081 unitig_899.g14811 unitig_37.g11905

Protein modification > phosphorylation > protein kinase (Haspin) (1):
- unitig_699.g19069

Protein modification > phosphorylation > bifunctional protein kinase and mRNA endoribonuclease (IRE) (2):
unitig_32.g11841 unitig_46.g18026

Protein modification > phosphorylation > protein kinase (NAK) (2):
- unitig_0.g1352
- unitig_749.g13484

Protein modification > phosphorylation > protein kinase (NEK) (7):
unitig_61.g26266, unitig_27.g25123, unitig_699.g19455, unitig_736.g22291, unitig_26.g9500, unitig_0.g1135, unitig_748.g7238

Protein modification > phosphorylation > protein kinase (SCY1) (1):
- unitig_37.g13075

Protein modification > phosphorylation > protein kinase (TTK) (2):
unitig_0.g2123, unitig_747.g21486

Protein modification > phosphorylation > protein kinase (ULK) (2):
unitig_578.g15882, unitig_8.g4425

Protein modification > phosphorylation > protein kinase (VPS15) (1):
- unitig_8.g4485

Protein modification > phosphorylation > STE protein kinase superfamily (24):
unitig_62.g23643, unitig_0.g1000, unitig_85.g27330, unitig_85.g27255, unitig_85.g27200, unitig_736.g22679, unitig_747.g21643, unitig_22.g6606, unitig_8.g5013, unitig_22.g6277, unitig_749.g14070, unitig_32.g11730, unitig_749.g13754, unitig_32.g11553, unitig_749.g14065, unitig_26.g9917, unitig_5.g30998, unitig_90.g27470, unitig_26.g10220, unitig_26.g8962, unitig_748.g8541, unitig_62.g23288, unitig_8.g3042, unitig_899.g14683

Protein modification > phosphorylation > atypical protein kinase (RIO) (2):
- unitig_21.g20184
- unitig_62.g23773

Protein modification > phosphorylation > atypical protein kinase (ABC1) (17):
unitig_0.g1736, unitig_0.g2230, unitig_0.g2252, unitig_22.g5127, unitig_26.g9378, unitig_32.g11072, unitig_32.g11640, unitig_32.g11782, unitig_37.g12594, unitig_46.g18220, unitig_46.g18338, unitig_52.g17529, unitig_62.g23530, unitig_85.g27400, unitig_90.g27551, unitig_92.g28144, unitig_93.g30700

Protein modification > phosphorylation > protein tyrosine phosphatase (PTP) superfamily (6):
- unitig_0.g728
- unitig_37.g12159
- unitig_61.g26072
- unitig_8.g3286
- unitig_899.g14817
- unitig_92.g28112

Protein modification > phosphorylation > protein serine/threonine phosphatase superfamily (80):
unitig_21.g20028 unitig_748.g8705 unitig_749.g13725 unitig_744.g24594 unitig_62.g23327 unitig_26.g9121 unitig_0.g2871 unitig_32.g11654 unitig_22.g6027 unitig_0.g105 unitig_52.g17543 unitig_0.g508 unitig_736.g22300 unitig_27.g24719 unitig_744.g24630 unitig_748.g8206 unitig_52.g16858 unitig_22.g6066 unitig_0.g137 unitig_32.g10933 unitig_21.g20403 unitig_747.g22030 unitig_744.g24658 unitig_21.g20540 unitig_0.g1970
unitig_26.g10265 unitig_60.g25812 unitig_88.g27674 unitig_22.g6694 unitig_744.g24218 unitig_32.g10926 unitig_0.g2356 unitig_578.g16759 unitig_899.g15349 unitig_578.g16636 unitig_32.g10680 unitig_747.g21708 unitig_62.g23522 unitig_8.g3488 unitig_748.g8184 unitig_699.g19983 unitig_748.g7369 unitig_749.g13182 unitig_578.g16740 unitig_744.g24279 unitig_52.g17369 unitig_8.g4665 unitig_0.g815 unitig_899.g14727 unitig_85.g27190
unitig_62.g23843 unitig_52.g17479 unitig_27.g25066 unitig_26.g10025 unitig_0.g2585 unitig_37.g12570 unitig_744.g24667 unitig_744.g24415 unitig_46.g18323 unitig_37.g12989 unitig_62.g23658 unitig_0.g2143 unitig_21.g20484 unitig_88.g27596 unitig_88.g27759 unitig_736.g22328 unitig_699.g19201 unitig_578.g16379 unitig_0.g2596 unitig_62.g23369 unitig_22.g6011 unitig_52.g17189 unitig_8.g2912 unitig_0.g2634 unitig_27.g25024
unitig_26.g9616 unitig_88.g27704 unitig_0.g140 unitig_744.g24364 unitig_699.g19885

Protein modification > phosphorylation > protein aspartate phosphatase superfamily (28):
- unitig_749.g13670
- unitig_21.g20469
- unitig_749.g14086
- unitig_0.g2695
- unitig_32.g11769
- unitig_749.g14130
- unitig_8.g4273
- unitig_26.g9370
- unitig_82.g27141
- unitig_21.g20888
- unitig_0.g606
- unitig_748.g7507
- unitig_22.g6591
- unitig_899.g15103
- unitig_578.g15838
- unitig_22.g5784
- unitig_62.g23298
- unitig_8.g4224
- unitig_0.g239
- unitig_736.g22969
- unitig_22.g6406
- unitig_14.g30635
- unitig_0.g1973
- unitig_749.g13708
- unitig_0.g2172
- unitig_26.g10091
- unitig_82.g27127
- unitig_37.g12999

Protein modification > phosphorylation > protein dual-specifity phosphatase families (7):
unitig_22.g6271 unitig_22.g6427 unitig_32.g10802 unitig_52.g17329 unitig_699.g19524 unitig_744.g24416 unitig_748.g8559

Protein modification > phosphorylation > CMGC protein kinase superfamily (63):
unitig_0.g1336, unitig_0.g1403, unitig_0.g1404, unitig_0.g1495, unitig_0.g1523, unitig_0.g1633, unitig_0.g2325, unitig_0.g2802, unitig_2.g29674, unitig_22.g5408, unitig_22.g6106, unitig_22.g6175, unitig_22.g6334, unitig_22.g6614, unitig_26.g10383, unitig_26.g8967, unitig_26.g9000, unitig_26.g9295, unitig_26.g9675, unitig_26.g9792, unitig_26.g9847, unitig_26.g9917, unitig_27.g24906, unitig_32.g10963, unitig_37.g12680,
unitig_37.g12747, unitig_46.g18243, unitig_46.g18283, unitig_46.g18308, unitig_46.g18475, unitig_52.g17148, unitig_52.g17383, unitig_60.g25591, unitig_62.g23904, unitig_699.g19227, unitig_699.g19601, unitig_699.g19888, unitig_736.g22605, unitig_736.g22732, unitig_746.g26827, unitig_747.g21409, unitig_747.g21609, unitig_747.g21866, unitig_747.g21969, unitig_748.g6994, unitig_748.g7342, unitig_748.g8140, unitig_748.g8353, unitig_748.g8562, unitig_749.g13438,
unitig_749.g13543, unitig_749.g13666, unitig_749.g13790, unitig_749.g13936, unitig_749.g14110, unitig_750.g28459, unitig_8.g3428, unitig_8.g3790, unitig_8.g3847, unitig_899.g14580, unitig_899.g14583, unitig_899.g14728, unitig_899.g15564

Protein modification > phosphorylation > CK protein kinase superfamily (11):
unitig_8.g4705, unitig_22.g6019, unitig_88.g27688, unitig_46.g18452, unitig_8.g3526, unitig_37.g12717, unitig_62.g23753, unitig_746.g26751, unitig_899.g15233, unitig_26.g8971, unitig_0.g2571

Protein modification > phosphorylation > CAMK protein kinase superfamily (51):
unitig_0.g1103 unitig_0.g205 unitig_0.g305 unitig_0.g401 unitig_0.g433 unitig_0.g941 unitig_21.g20194 unitig_21.g20234 unitig_21.g20757 unitig_22.g5542 unitig_22.g6200 unitig_26.g9044 unitig_26.g9387 unitig_26.g9985 unitig_32.g11106 unitig_32.g11241 unitig_37.g12391 unitig_37.g12739 unitig_46.g18471 unitig_46.g18687 unitig_52.g16877 unitig_52.g17253 unitig_52.g17474 unitig_578.g16478 unitig_578.g16482
unitig_578.g16663 unitig_60.g25543 unitig_60.g25563 unitig_62.g23580 unitig_62.g23854 unitig_62.g23878 unitig_64.g29780 unitig_736.g22406 unitig_736.g22660 unitig_736.g22893 unitig_744.g24644 unitig_746.g26581 unitig_747.g22000 unitig_748.g7814 unitig_748.g8764 unitig_749.g13345 unitig_749.g13557 unitig_749.g13687 unitig_749.g14144 unitig_8.g3949 unitig_8.g4853 unitig_899.g14714 unitig_899.g14885 unitig_899.g14929 unitig_899.g15590
unitig_92.g28167

Protein modification > phosphorylation > AGC protein kinase superfamily (31):
- unitig_0.g1031
- unitig_0.g2011
- unitig_26.g8794
- unitig_26.g9248
- unitig_32.g10907
- unitig_32.g11062
- unitig_32.g11702
- unitig_33.g30206
- unitig_37.g12174
- unitig_578.g15761
- unitig_60.g25745
- unitig_62.g23078
- unitig_699.g19290
- unitig_736.g22534
- unitig_744.g24548
- unitig_746.g26774
- unitig_747.g21636
- unitig_748.g6982
- unitig_748.g7329
- unitig_748.g7612
- unitig_748.g8242
- unitig_749.g13600
- unitig_8.g3327
- unitig_8.g3560
- unitig_8.g3852
- unitig_85.g27166
- unitig_899.g14484
- unitig_899.g15205
- unitig_899.g15504
- unitig_899.g15624
- unitig_92.g28170

Protein modification > phosphorylation > protein kinase (BUB) (1):
unitig_21.g20425

Protein modification > phosphorylation > protein kinase (BUD32) (1):
- unitig_0.g135
